# minor CHO metabolism > misc;PS

Organism: Chlamydomonas reinhardtii
Source: MapMan bin assignment (MapMan 3, JGI v5.5)

minor CHO metabolism > misc;PS > photorespiration (3):
- CHLRE_03g168700v5 (uncharacterized protein)
- CHLRE_06g271400v5 (uncharacterized protein)
- CHLRE_10g438100v5 (uncharacterized protein)

Parent bin: minor CHO metabolism
Child terms with annotated genes: minor CHO metabolism > misc;PS > photorespiration (3)
